EMBL GEMs Comamonas badia DSM 17552: Transport
Organism: Comamonas badia DSM 17552
35 reactions and 32 genes.
The model file names no subsystems; reactions are grouped by the subsystem or pathway that their identifiers have in BiGG, VMH, KEGG or MetaCyc, so a group may be only a fragment of its pathway.

- H+ [extracellular space] + 2-Phosphoglycolate [extracellular space] ⇌ 2-Phosphoglycolate [cytosol] + H+ [cytosol]. 2 Phosphoglycolate transport inout via proton symport, no gene assigned.
- ATP [cytosol] + H2O [cytosol] + L-Alanine [extracellular space] → ADP [cytosol] + L-Alanine [cytosol] + H+ [cytosol] + Phosphate [cytosol]. L-alanine transport via ABC system, encoded by WP_024537442.1 and WP_024537443.1 and WP_024537444.1 and WP_024537445.1 and WP_024537446.1.
- ATP [cytosol] + Cadmium [cytosol] + H2O [cytosol] → ADP [cytosol] + H+ [cytosol] + Phosphate [cytosol] + Cadmium [extracellular space]. Cadmium transport out via ABC system (EC 3.6.3.46), encoded by WP_024539912.1.
- Citrate [extracellular space] + H+ [extracellular space] + Mn2+ [extracellular space] → Citrate [cytosol] + H+ [cytosol] + Mn2+ [cytosol]. Citrate transport in via Mn complex, no gene assigned.
- Citrate [extracellular space] + H+ [extracellular space] + Nickel [extracellular space] → Citrate [cytosol] + H+ [cytosol] + Nickel [cytosol]. Citrate transport in via Ni complex, no gene assigned.
- H+ [extracellular space] + Chromate [cytosol] → H+ [cytosol] + Chromate [extracellular space]. Chromate transport out via proton antiport, encoded by WP_024540113.1.
- ATP [cytosol] + Cu2+ [cytosol] + H2O [cytosol] → ADP [cytosol] + H+ [cytosol] + Phosphate [cytosol] + Cu2+ [extracellular space]. Copper export via ATPase (EC 3.6.3.4), encoded by WP_024538203.1 or WP_024539580.1.
- H+ [extracellular space] + D-Serine [extracellular space] ⇌ H+ [cytosol] + D-Serine [cytosol]. D-serine transport via proton symport, no gene assigned.
- ATP [cytosol] + H2O [cytosol] + Fe2+ [extracellular space] → ADP [cytosol] + Fe2+ [cytosol] + H+ [cytosol] + Phosphate [cytosol]. Iron (II) transport via ABC system, encoded by WP_024537100.1 and WP_024537102.1 and WP_084301134.1.
- Phosphoenolpyruvate [cytosol] + D-Fructose [extracellular space] → D-Fructose 1-phosphate [cytosol] + Pyruvate [cytosol]. D-fructose transport via PEP:Pyr PTS, encoded by WP_024539716.1.
- ATP [cytosol] + H2O [cytosol] + L-Glutamate [extracellular space] → ADP [cytosol] + L-Glutamate [cytosol] + H+ [cytosol] + Phosphate [cytosol]. L-glutamate transport via ABC system (EC 3.6.3.21), encoded by WP_024539304.1 and WP_024539766.1.
- Glycine betaine [extracellular space] + H+ [extracellular space] ⇌ Glycine betaine [cytosol] + H+ [cytosol]. Glycine betaine transport via proton symport, reversible, no gene assigned.
- H+ [periplasm] + Hexadecanoate (n-C16:0) [periplasm] → H+ [cytosol] + Hexadecanoate (n-C16:0) [cytosol]. Hexadecanoate transport via proton symport, encoded by WP_024539591.1.
- ATP [cytosol] + H2O [cytosol] + L-Isoleucine [extracellular space] → ADP [cytosol] + H+ [cytosol] + L-Isoleucine [cytosol] + Phosphate [cytosol]. L-isoleucine transport via ABC system, encoded by WP_024537442.1 and WP_024537443.1 and WP_024537444.1 and WP_024537445.1 and WP_024537446.1.
- H+ [extracellular space] + Myo-Inositol [extracellular space] ⇌ H+ [cytosol] + Myo-Inositol [cytosol]. Inositol transport in via proton symport, no gene assigned.
- ATP [cytosol] + H2O [cytosol] + L-Leucine [extracellular space] → ADP [cytosol] + H+ [cytosol] + L-Leucine [cytosol] + Phosphate [cytosol]. L-leucine transport via ABC system, encoded by WP_024537442.1 and WP_024537443.1 and WP_024537444.1 and WP_024537445.1 and WP_024537446.1.
- H+ [extracellular space] + D-Malate [extracellular space] → H+ [cytosol] + D-Malate [cytosol]. D malate transport in via proton symport, no gene assigned.
- Magnesium [extracellular space] → Magnesium [cytosol]. Magnesium transport in/out via permease (no H+), encoded by WP_024538470.1.
- H+ [periplasm] + Undecaprenyl diphosphate galactose-rhamnose-mannose-abequose-acetyl [cytosol] → H+ [cytosol] + Undecaprenyl diphosphate galactose-rhamnose-mannose-abequose-acetyl [periplasm]. O-antigen unit (O5) translocase, no gene assigned.
- Undecaprenyl diphosphate galactose-rhamnose-mannose-abequose-acetyl [periplasm] → Undecaprenyl diphosphate galactose-rhamnose-mannose-abequose-acetyl [extracellular space]. O-antigen unit (O5) translocase, no gene assigned.
- H+ [periplasm] + Octadecanoate (n-C18:0) [periplasm] → H+ [cytosol] + Octadecanoate (n-C18:0) [cytosol]. Octadecanoate transport via proton symport, encoded by WP_024537829.1.
- H+ [periplasm] + Octadecenoate (n-C18:1) [periplasm] → H+ [cytosol] + Octadecenoate (n-C18:1) [cytosol]. Octadecenoate transport via proton symport, encoded by WP_024537829.1.
- H+ [extracellular space] + Phenylacetic acid [extracellular space] ⇌ H+ [cytosol] + Phenylacetic acid [cytosol]. PACt2r, no gene assigned.
- ATP [cytosol] + H2O [cytosol] + Phosphate [extracellular space] → ADP [cytosol] + H+ [cytosol] + 2 Phosphate [cytosol]. Phosphate transport via ABC system (EC 3.6.3.27), encoded by WP_024538136.1 and WP_024538137.1 and WP_024538138.1 and WP_024538139.1.
- 3 Sodium [extracellular space] + Phosphate [extracellular space] → 3 Sodium [cytosol] + Phosphate [cytosol]. Phosphate transport in/out via three Na+ symporter, encoded by WP_024537673.1.
- ATP [cytosol] + H2O [cytosol] + L-Proline [extracellular space] → ADP [cytosol] + H+ [cytosol] + Phosphate [cytosol] + L-Proline [cytosol]. L-proline transport via ABC system, encoded by WP_024537751.1 and WP_024537752.1 and WP_024537755.1.
- H+ [extracellular space] + Shikimate [extracellular space] ⇌ H+ [cytosol] + Shikimate [cytosol]. SKMt2, encoded by WP_024538190.1.
- H+ [extracellular space] + Sulfate [extracellular space] → H+ [cytosol] + Sulfate [cytosol]. Sulfate transport in via proton symport, encoded by WP_024539946.1 or WP_084301248.1 or WP_084301287.1.
- Sulfur [extracellular space] ⇌ Sulfur [cytosol]. Sulfur diffusion, spontaneous (no gene).
- ATP [cytosol] + H2O [cytosol] + Sulfate [extracellular space] → ADP [cytosol] + H+ [cytosol] + Phosphate [cytosol] + Sulfate [cytosol]. Sulfate transport via ABC system (EC 3.6.3.25), encoded by WP_024539946.1.
- ATP [cytosol] + H2O [cytosol] + Thiosulfate [extracellular space] → ADP [cytosol] + H+ [cytosol] + Phosphate [cytosol] + Thiosulfate [cytosol]. Thiosulfate transport via ABC system (EC 3.6.3.25), encoded by WP_024539946.1.
- H+ [extracellular space] + Uracil [extracellular space] → H+ [cytosol] + Uracil [cytosol]. Uracil transport in via proton symport, encoded by WP_024538394.1.
- H+ [extracellular space] + Urate [extracellular space] ⇌ H+ [cytosol] + Urate [cytosol]. Urate permease, encoded by WP_024540019.1.
- ATP [cytosol] + H2O [cytosol] + L-Valine [extracellular space] → ADP [cytosol] + H+ [cytosol] + Phosphate [cytosol] + L-Valine [cytosol]. L-valine transport via ABC system, encoded by WP_024537442.1 and WP_024537443.1 and WP_024537444.1 and WP_024537445.1 and WP_024537446.1.
- H+ [extracellular space] + Xanthine [extracellular space] → H+ [cytosol] + Xanthine [cytosol]. Xanthine transport in via proton symport, encoded by WP_024540019.1.

Genes: WP_024537442.1, WP_024537443.1, WP_024537444.1, WP_024537445.1, WP_024537446.1, WP_024539912.1, WP_024540113.1, WP_024538203.1, WP_024539580.1, WP_024537100.1, WP_024537102.1, WP_084301134.1, WP_024539716.1, WP_024539304.1, WP_024539766.1, WP_024539591.1, WP_024538470.1, WP_024537829.1, WP_024538136.1, WP_024538137.1, WP_024538138.1, WP_024538139.1, WP_024537673.1, WP_024537751.1, WP_024537752.1, WP_024537755.1, WP_024538190.1, WP_024539946.1, WP_084301248.1, WP_084301287.1, WP_024538394.1, WP_024540019.1